Organism: Pontibacillus halophilus JSM 076056 = DSM 19796. Proteins placed by automatic annotation (unreviewed entries).

Sub-pathway: 2-amino-4-hydroxy-6-hydroxymethyl-7,8-dihydropteridine diphosphate from 7,8-dihydroneopterin triphosphate
Step 3 of 4: dihydroneopterin aldolase (EC 4.1.2.25). Genes: N781_08410 (A0A0A5GG40)
  7,8-dihydroneopterin = 6-hydroxymethyl-7,8-dihydropterin + glycolaldehyde [RHEA:10540]
Step 4 of 4: 2-amino-4-hydroxy-6-hydroxymethyldihydropteridine diphosphokinase (EC 2.7.6.3). Genes: N781_08405 (A0A0A5GFW4)
  6-hydroxymethyl-7,8-dihydropterin + ATP = (7,8-dihydropterin-6-yl)methyl diphosphate + AMP + H(+) [RHEA:11412]

Sub-pathway: 7,8-dihydrofolate from 2-amino-4-hydroxy-6-hydroxymethyl-7,8-dihydropteridine diphosphate and 4-aminobenzoate
Step 1 of 2: dihydropteroate synthase (EC 2.5.1.15). Genes: N781_08415 (A0A0A5GA73)
  (7,8-dihydropterin-6-yl)methyl diphosphate + 4-aminobenzoate = 7,8-dihydropteroate + diphosphate [RHEA:19949]

Sub-pathway: 5,6,7,8-tetrahydrofolate from 7,8-dihydrofolate
Step 1 of 1: dihydrofolate reductase (EC 1.5.1.3). Genes: N781_02595 (A0A0A5GFF3)
  (6S)-5,6,7,8-tetrahydrofolate + NADP(+) = 7,8-dihydrofolate + NADPH + H(+) [RHEA:15009]

Pathway: tetrahydrofolate biosynthesis (cofactor biosynthesis) in Pontibacillus halophilus JSM 076056 = DSM 19796.
